# Basal transcription factors - Paenibacillus thiaminolyticus
KEGG pathway pthi03022
Organism: Paenibacillus thiaminolyticus (Prokaryotes > Bacteria > Bacilli > Paenibacillus)
Genes are placed on KEGG's reference pathway by orthology. The organism may not use every step.
Only part of this genome's gene assignments is listed here.
Class: Genetic Information Processing > Transcription

[Genes]
NDS46_09880: DEAD/DEAH box helicase [K10843; EC 5.6.2.4]
NDS46_28615: ATP-dependent DNA helicase [K10844; EC 5.6.2.3]
